# Riboflavin metabolism - Streptomyces graminofaciens
KEGG pathway sgrf00740
Organism: Streptomyces graminofaciens (Prokaryotes > Bacteria > Actinomycetota > Streptomyces)
Projected from a reference pathway through KEGG orthologs, so not all of it need apply to this organism.
Class: Metabolism > Metabolism of cofactors and vitamins

## Riboflavin biosynthesis, plants and bacteria, GTP => riboflavin/FMN/FAD (module M00125, partly present)
(1) GTP => 2,5-Diamino-6-(5-phospho-D-ribosylamino)pyrimidin-4(3H)-one. GTP + 4 H2O <=> Formate + 2,5-Diamino-6-(5-phospho-D-ribosylamino)pyrimidin-4(3H)-one + 2 Orthophosphate (R00425, EC 3.5.4.25). Catalysed by GTP cyclohydrolase II: SGFS_057490; 3,4-dihydroxy 2-butanone 4-phosphate synthase / GTP cyclohydrolase II: SGFS_093460, SGFS_028810.
(2) 2,5-Diamino-6-(5-phospho-D-ribosylamino)pyrimidin-4(3H)-one => 5-Amino-6-(5'-phosphoribosylamino)uracil. Reaction R03459. No gene is listed for this step.
(3) 5-Amino-6-(5'-phosphoribosylamino)uracil => 5-Amino-6-(5'-phospho-D-ribitylamino)uracil. Reaction R03458. No gene is listed for this step.
(4) 5-Amino-6-(5'-phospho-D-ribitylamino)uracil => 5-Amino-6-(1-D-ribitylamino)uracil. Reaction R07280. No gene is listed for this step.
(5) New starting compound: D-Ribulose 5-phosphate => L-3,4-Dihydroxybutan-2-one 4-phosphate. D-Ribulose 5-phosphate <=> L-3,4-Dihydroxybutan-2-one 4-phosphate + Formate (R07281, EC 4.1.99.12). Catalysed by 3,4-dihydroxy 2-butanone 4-phosphate synthase / GTP cyclohydrolase II: SGFS_093460, SGFS_028810.
(6) 5-Amino-6-(1-D-ribitylamino)uracil + L-3,4-Dihydroxybutan-2-one 4-phosphate => 6,7-Dimethyl-8-(D-ribityl)lumazine. 5-Amino-6-(1-D-ribitylamino)uracil + L-3,4-Dihydroxybutan-2-one 4-phosphate <=> 6,7-Dimethyl-8-(D-ribityl)lumazine + 2 H2O + Orthophosphate (R04457, EC 2.5.1.78). Catalysed by 6,7-dimethyl-8-ribityllumazine synthase: SGFS_093470.
(7) 6,7-Dimethyl-8-(D-ribityl)lumazine => Riboflavin. 2 6,7-Dimethyl-8-(D-ribityl)lumazine <=> Riboflavin + 5-Amino-6-(1-D-ribitylamino)uracil (R00066, EC 2.5.1.9). Catalysed by riboflavin synthase: SGFS_093440.
(8) Riboflavin => FMN. ATP + Riboflavin <=> ADP + FMN (R00549, EC 2.7.1.26). Catalysed by riboflavin kinase / FMN adenylyltransferase: SGFS_038360.
(9) FMN => FAD. ATP + FMN <=> Diphosphate + FAD (R00161, EC 2.7.7.2). Catalysed by riboflavin kinase / FMN adenylyltransferase: SGFS_038360.

## Further reactions
  Dimethylallyl phosphate + Reduced FMN => Prenylated FMNH2. Dimethylallyl phosphate + Reduced FMN <=> Prenylated FMNH2 + Orthophosphate (R11225, EC 2.5.1.129). Catalysed by flavin prenyltransferase: SGFS_070140.
  FMN => Reduced FMN. Reduced FMN + NADP+ <=> FMN + NADPH + H+ (R05706, EC 1.5.1.38). Catalysed by FMN reductase: SGFS_008410, SGFS_018260, SGFS_021660.
